Organism: Achromobacter agilis. Proteins placed by automatic annotation (unreviewed entries).

Member: anhydro-N-acetylmuramic acid kinase (EC 2.7.1.170). Genes: anmK (AGI3411_05947, A0A446CZU2)
  1,6-anhydro-N-acetyl-beta-muramate + ATP + H2O = N-acetyl-D-muramate 6-phosphate + ADP + H(+) [RHEA:24952]
Member: UDP-N-acetylmuramate L-alanyl-gamma-D-glutamyl-meso-2,6-diaminoheptanedioate ligase (EC 6.3.2.45). Genes: mpl (AGI3411_04578, A0A446CQZ0)
  UDP-N-acetyl-alpha-D-muramate + L-alanyl-gamma-D-glutamyl-meso-2,6-diaminopimelate + ATP = UDP-N-acetyl-alpha-D-muramoyl-L-alanyl-gamma-D-glutamyl-meso-2,6-diaminopimelate + ADP + phosphate + H(+) [RHEA:29563]
Other members. Genes: nagZ (AGI3411_03850, A0A446CLH9)

Pathway: peptidoglycan recycling (cell wall biogenesis) in Achromobacter agilis.
